# Protein translocation > nucleus > nucleocytoplasmic transport > nuclear pore complex (NPC) > outer ring > scaffold nucleoporin (NUP96/MOS3)

Organism: Gossypium hirsutum
Source: MapMan bin assignment (PLAZA 5.0)

Genes assigned to this bin (2):
- Gohir.D10G082300
- Gohir.A10G069101

Identifier: 23.5.1.1.1.4
Parent bin: Protein translocation > nucleus > nucleocytoplasmic transport > nuclear pore complex (NPC) > outer ring
